Sulfur relay system - Chanodichthys erythropterus (predatory carp)
KEGG pathway cery04122
Organism: Chanodichthys erythropterus (predatory carp) (Eukaryotes > Animals > Fishes > Cypriniformes)
Genes are placed on KEGG's reference pathway by orthology. The organism may not use every step.
Class: Genetic Information Processing > Folding, sorting and degradation

Ubiquitin and ubiquitin-like proteins (Ubls) are signalling messengers that control many cellular functions, such as cell proliferation, apoptosis, and DNA repair. It is suggested that Ub-protein modification evolved from prokaryotic sulfurtransfer systems. Molybdenum cofactor (Moco) and thiamin are sulfur-containing cofactors whose biosynthesis includes a key sulfur transfer step that uses unique sulfur carrier proteins, MoaD and ThiS. Ubiquitin, MoaD, and ThiS are all structurally related proteins whose C-termini are activated through adenylation by homologous E1-like enzymes. s2T biosynthesis may share similar chemistry with Moco and thiamin synthesis. In Saccharomyces cerevisiae, Urm1 and Uba4 function as part of a ubl protein conjugation system, though they have sequence homology to bacterial sulfur-transfer enzymes and the ability to function in sulfur transfer.

## Interactions and regulation (reference wiring, genes placed by orthology)
* Key: -> activation, -| inhibition, => induced expression, =| repressed expression, --- binding, -+- dissociation, ..> indirect effect, -/- lost interaction, ... state change.
* nfs1 -> mpst
* mpst -> mocs3
* ctu1 -> ctu2
* nfs1 -> mocs3
* urm1 -> mocs3
* 137028868 [MOCS2B] --- mocs3; mocs2

## Genes
* mpst (137017367): 3-mercaptopyruvate sulfurtransferase [K01011; EC 2.8.1.1, 2.8.1.2]
* 137028868: molybdopterin synthase catalytic subunit [K03635; EC 2.8.1.12]
* nfs1 (137021088): cysteine desulfurase, mitochondrial [K04487; EC 2.8.1.7]
* mocs3 (137006135): (RefSeq) adenylyltransferase and sulfurtransferase MOCS3 [K11996; EC 2.7.7.80, 2.8.1.11]
* urm1 (137028882): (RefSeq) ubiquitin-related modifier 1 isoform X1 [K12161]
* ctu1 (137026210): cytoplasmic tRNA 2-thiolation protein 1 [K14168; EC 2.7.7.-]
* ctu2 (137030116): cytoplasmic tRNA 2-thiolation protein 2 [K14169]
* mocs2 (137028869): molybdopterin synthase sulfur carrier subunit [K21232]
